16bestgem Pylaiella littoralis, a genome-scale metabolic model of Pylaiella littoralis: subsystems with one or two reactions (part 8 of 11)

homocarnosine biosynthesis
1. L-histidine:4-aminobutanoate ligase (ADP-forming) (RXN-11222)
   4-aminobutanoate + L-histidine + ATP → H+ + homocarnosine + ADP + phosphate  (cytosol)
   Genes: (P_littoralis_Contig2_106_1) or (P_littoralis_Contig214_122_5) or (P_littoralis_Contig2_106_1 and P_littoralis_Contig333_9_1 and P_littoralis_Contig67_35_5)

caffeoylglucarate biosynthesis
1. 3,4-Dihydroxy-trans-cinnamate:CoA ligase (AMP-forming) (RXN-1126)
   trans-caffeate + CoA + ATP → (E)-caffeoyl-CoA + AMP + diphosphate  (cytosol)
   Genes: P_littoralis_Contig235_80_2

trans-caffeate degradation (aerobic)
1. 3,4-Dihydroxy-trans-cinnamate:CoA ligase (AMP-forming) (RXN-1126)
   trans-caffeate + CoA + ATP → (E)-caffeoyl-CoA + AMP + diphosphate  (cytosol)
   Genes: P_littoralis_Contig235_80_2

suberin monomers biosynthesis
1. 3,4-Dihydroxy-trans-cinnamate:CoA ligase (AMP-forming) (RXN-1126)
   trans-caffeate + CoA + ATP → (E)-caffeoyl-CoA + AMP + diphosphate  (cytosol)
   Genes: P_littoralis_Contig235_80_2

pyridoxal 5'-phosphate biosynthesis II
1. D-ribose 5-phosphate,D-glyceraldehyde 3-phosphate pyridoxal 5'-phosphate-lyase (RXN-11322)
   aldehydo-D-ribose 5-phosphate + D-glyceraldehyde 3-phosphate + L-glutamine → pyridoxal 5'-phosphate + L-glutamate + phosphate + 3 H2O + H+  (cytosol)
   Genes: (P_littoralis_Contig1_350_2) or (P_littoralis_Contig116_32_1) or (P_littoralis_Contig545_32_1)

peptidoglycan biosynthesis V (beta-lactam resistance)
1. RXN-11347
   UDP-N-acetyl-α-D-muramoyl-L-alanyl-γ-D-glutamyl-L-lysyl-D-alanine + di-trans,octa-cis-undecaprenyl phosphate → Und-PP-Mur2Ac-L-Ala-γ-D-Glu-L-Lys-D-Ala + UMP  (cytosol)
   Genes: P_littoralis_Contig174_42_1

ceramide degradation
1. RXN-11375
   a ceramide + H2O → a fatty acid + a sphingoid base  (cytosol)
   Genes: P_littoralis_Contig64_60_2
2. ATP:sphinganine 1-phosphotransferase (RXN-11376)
   a sphingoid base + ATP → a sphingoid 1-phosphate + ADP + H+  (cytosol)
   Genes: (P_littoralis_Contig12_91_3) or (P_littoralis_Contig110_63_1) or (P_littoralis_Contig57_130_1 and P_littoralis_Contig110_63_1)

eumelanin biosynthesis
1. L-Dopachrome:oxygen oxidoreductase (RXN-11403)
   H+ + L-dopachrome → 5,6-dihydroxyindole + CO2  (cytosol)

phloridzin biosynthesis
1. RXN-11468
   dihydro-4-coumaroyl-CoA + 3 malonyl-CoA + 3 H+ → phloretin + 4 CoA + 3 CO2  (cytosol)
   Genes: (P_littoralis_Contig1115_1_2) or (P_littoralis_Contig24_35_2) or (P_littoralis_Contig24_35_2 and P_littoralis_Contig1115_1_2)

8-amino-7-oxononanoate biosynthesis II
1. RXN-11484
   L-alanine + H+ + a pimeloyl-[acp] → a soluble [acyl-carrier protein] + (8S)-8-amino-7-oxononanoate + CO2  (cytosol)
   Genes: (P_littoralis_Contig14_188_3) or (P_littoralis_Contig1027_3_2)

8-amino-7-oxononanoate biosynthesis I
1. RXN-11484
   L-alanine + H+ + a pimeloyl-[acp] → a soluble [acyl-carrier protein] + (8S)-8-amino-7-oxononanoate + CO2  (cytosol)
   Genes: (P_littoralis_Contig14_188_3) or (P_littoralis_Contig1027_3_2)

8-amino-7-oxononanoate biosynthesis IV
1. RXN-11484
   L-alanine + H+ + a pimeloyl-[acp] → a soluble [acyl-carrier protein] + (8S)-8-amino-7-oxononanoate + CO2  (cytosol)
   Genes: (P_littoralis_Contig14_188_3) or (P_littoralis_Contig1027_3_2)

farnesylcysteine salvage pathway
1. FC lyase (RXN-11623)
   S-(2E,6E)-farnesyl-L-cysteine + dioxygen + H2O → (2E,6E)-farnesal + L-cysteine + hydrogen peroxide  (cytosol)
   Genes: P_littoralis_Contig57_94_2
2. CTP:2-trans,6-trans-farnesol O-phosphotransferase (RXN-11625)
   CTP + (2E,6E)-farnesol → CDP + (2E,6E)-farnesyl phosphate + H+  (cytosol)
   Genes: P_littoralis_Contig270_69_2

arachidonate biosynthesis I (6-desaturase, lower eukaryotes)
1. RXN-11680
   a [glycerolipid]-linoleate + dioxygen + 2 a ferrocytochrome b5 + 2 H+ → a [glycerolipid]-γ-linolenate + 2 a ferricytochrome b5 + 2 H2O  (cytosol)
   Genes: (P_littoralis_Contig244_56_1) or (P_littoralis_Contig205_34_3) or (P_littoralis_Contig56_141_1) or (P_littoralis_Contig543_5_1) or (P_littoralis_Contig205_34_3 and P_littoralis_Contig56_141_1)

sulfolactate degradation I
1. (R)-2-Hydroxyacid:NAD+ oxidoreductase (RXN-11689)
   (2S)-3-sulfolactate + NAD+ ⇌ 3-sulfopyruvate + NADH + H+  (cytosol)
   Genes: P_littoralis_Contig133_111_1

sulfolactate degradation III
1. L-Cysteate:2-oxoglutarate aminotransferase (RXN-11737)
   L-cysteate + 2-oxoglutarate ⇌ 3-sulfopyruvate + L-glutamate  (cytosol)
   Genes: (P_littoralis_Contig159_52_1) or (P_littoralis_Contig239_5_1) or (P_littoralis_Contig81_173_1) or (P_littoralis_Contig97_93_2)

coenzyme M biosynthesis II
1. L-Cysteate:2-oxoglutarate aminotransferase (RXN-11737)
   L-cysteate + 2-oxoglutarate ⇌ 3-sulfopyruvate + L-glutamate  (cytosol)
   Genes: (P_littoralis_Contig159_52_1) or (P_littoralis_Contig239_5_1) or (P_littoralis_Contig81_173_1) or (P_littoralis_Contig97_93_2)

juvenile hormone III biosynthesis I
1. farnesyl diphosphate phosphatase (RXN-11776)
   (2E,6E)-farnesyl diphosphate + H2O → H+ + (2E,6E)-farnesyl phosphate + phosphate  (cytosol)
   Genes: P_littoralis_Contig162_23_1

cholesterol biosynthesis III (via desmosterol)
1. RXN-11887
   5α-cholesta-7,24-dien-3β-ol + 2 a ferrocytochrome b5 + dioxygen + 2 H+ → 7-dehydrodesmosterol + 2 a ferricytochrome b5 + 2 H2O  (cytosol)
   Genes: (P_littoralis_Contig180_98_1) or (P_littoralis_Contig149_38_1)
2. RXN66-27
   NADPH + 7-dehydrodesmosterol + H+ → desmosterol + NADP+  (cytosol)
   Genes: (P_littoralis_Contig454_32_1) or (P_littoralis_Contig46_169_1)

neurosporaxanthin biosynthesis
1. CAO-2 (RXN-11989)
   torulene + dioxygen → 4'-apo-β-carotenal + 3-methylbut-2-enal  (cytosol)
   Genes: (P_littoralis_Contig314_52_1 and P_littoralis_Contig314_59_2) or (P_littoralis_Contig58_138_3)

spermine and spermidine degradation I
1. N1-acetylspermidine:oxygen oxidoreductase (3-acetamidopropanal-forming) (RXN-12091)
   N1-acetylspermidine + dioxygen + H2O → putrescine + 3-acetamidopropanal + hydrogen peroxide  (cytosol)
   Genes: P_littoralis_Contig43_168_1 and P_littoralis_Contig244_74_6
2. poylamine oxidase (RXN-9015)
   spermine + dioxygen + H2O → spermidine + 3-aminopropanal + hydrogen peroxide  (cytosol)
   Genes: (P_littoralis_Contig17_83_3) or (P_littoralis_Contig104_64_15) or (P_littoralis_Contig43_168_1 and P_littoralis_Contig244_74_6)

L-ascorbate degradation IV
1. L-Idonate:NAD oxidoreductase (RXN-12107)
   L-idonate + NAD+ → 5-dehydro-D-gluconate + NADH + H+  (cytosol)
   Genes: P_littoralis_Contig30_152_3

globo-series glycosphingolipids biosynthesis
1. 1-4 galactosyltransferase (RXN-12119)
   UDP-α-D-galactose + a β-D-glucosyl-N-acylsphingosine → a lactosylceramide + H+ + UDP  (cytosol)
   Genes: P_littoralis_Contig1574_2_1
2. RXN-18299
   CMP-N-acetyl-β-neuraminate + SSEA-3 → SSEA-4 + CMP + H+  (cytosol)
   Genes: P_littoralis_Contig81_146_3

ganglio-series glycosphingolipids biosynthesis
1. 1-4 galactosyltransferase (RXN-12119)
   UDP-α-D-galactose + a β-D-glucosyl-N-acylsphingosine → a lactosylceramide + H+ + UDP  (cytosol)
   Genes: P_littoralis_Contig1574_2_1
2. RXN-18287
   CMP-N-acetyl-β-neuraminate + a ganglioside GA1 → H+ + a ganglioside GM1b + CMP  (cytosol)
   Genes: P_littoralis_Contig81_146_3

neolacto-series glycosphingolipids biosynthesis
1. 1-4 galactosyltransferase (RXN-12119)
   UDP-α-D-galactose + a β-D-glucosyl-N-acylsphingosine → a lactosylceramide + H+ + UDP  (cytosol)
   Genes: P_littoralis_Contig1574_2_1

rhamnogalacturonan type I degradation II (bacteria)
1. RG-lyase (RXN-12173)
   a rhamnogalacturonan type I + H2O → [rhamnogalacturonan I oligosaccharide]-α-L-rhamnose + 4-deoxy-4,5-unsaturated α-D-galactopyranosyluronate-[rhamnogalacturonan I oligosaccharide]  (cytosol)
   Genes: (P_littoralis_Contig7_36_1) or (P_littoralis_Contig152_9_1)

4,4'-diapolycopenedioate biosynthesis
1. 4,4'-diapolycopenedial dehydrogenase (RXN-12225)
   4,4'-diapolycopen-4,4'-dial + 2 H2O + 2 an oxidized electron carrier → 4,4'-diapolycopenedioate + 2 a reduced two electron carrier + 2 H+  (cytosol)
   Genes: P_littoralis_Contig1583_1_1

sulfoquinovosyl diacylglycerol biosynthesis
1. UDP-6-sulfo-6-deoxyglucose sulfohydrolase (RXN-1223)
   UDP-α-D-glucose + sulfite + H+ → UDP-α-D-sulfoquinovopyranose + H2O  (cytosol)
   Genes: (P_littoralis_Contig227_73_2) or (P_littoralis_Contig22_130_1) or (P_littoralis_Contig52_18_5)

galactolipid biosynthesis II
1. DGD1 (RXN-1225)
   UDP-α-D-galactose + a 1,2-diacyl-3-O-(β-D-galactopyranosyl)-sn-glycerol → H+ + an α,β-digalactosyldiacylglycerol + UDP  (cytosol)
   Genes: (P_littoralis_Contig259_41_1) or (P_littoralis_Contig195_29_1) or (P_littoralis_Contig39_21_1) or (P_littoralis_Contig39_21_1 and P_littoralis_Contig259_41_1 and P_littoralis_Contig195_29_1) or (P_littoralis_Contig195_19_2)

carotenoid cleavage
1. all-trans-β-apo-10'-carotenal 13,14-cleaving dioxygenase (RXN-12393)
   all-trans-10'-apo-β-carotenal + dioxygen → 13-apo-β-carotenone + (2E,4E,6E)-4-methylocta-2,4,6-trienedial  (cytosol)
   Genes: P_littoralis_Contig259_20_5

ferulate and sinapate biosynthesis
1. Coniferyl aldehyde:NAD oxidoreductase (RXN-1241)
   coniferaldehyde + NAD(P)+ + H2O → ferulate + NAD(P)H + 2 H+  (cytosol)
   Genes: P_littoralis_Contig1583_1_1

L-ascorbate degradation II (bacterial, aerobic)
1. L-Ascorbate:hydrogen-peroxide oxidoreductase (RXN-12440)
   2 L-ascorbate + hydrogen peroxide → L-ascorbate + dehydroascorbate + 2 H2O  (cytosol)
   Genes: (P_littoralis_Contig586_22_4) or (P_littoralis_Contig284_38_4) or (P_littoralis_Contig176_30_1) or (P_littoralis_Contig586_22_4 and P_littoralis_Contig284_38_4)
2. L-Dehydroascorbate lactonohydrolase (RXN-21400)
   dehydroascorbate + H2O → 2,3-didehydro-L-gulonate  (cytosol)

tRNA-uridine 2-thiolation (cytoplasmic)
1. ABH8 (RXN-12461)
   S-adenosyl-L-methionine + a carboxymethyluridine34 in tRNA → a 5-(2-methoxy-2-oxoethyl)uridine34 in tRNA + S-adenosyl-L-homocysteine  (cytosol)
   Genes: (P_littoralis_Contig265_74_4 and P_littoralis_Contig58_177_2) or (P_littoralis_Contig49_9_1) or (P_littoralis_Contig265_74_4) or (P_littoralis_Contig58_177_2)

fatty acid beta-oxidation V (unsaturated, odd number, di-isomerase-dependent)
1. delta(3,5)-delta(2,4)-dienoyl-CoA isomerase (RXN-12520)
   a (3E,5Z)-alka-3,5-dienoyl-CoA → a (2E,4E)-2,4-dienoyl-CoA  (cytosol)
   Genes: (P_littoralis_Contig189_65_3) or (P_littoralis_Contig666_56_2 and P_littoralis_Contig1_422_1) or (P_littoralis_Contig666_56_2 and P_littoralis_Contig1_422_1 and P_littoralis_Contig189_65_3) or (P_littoralis_Contig1_422_1)

methylthiopropanoate degradation I (cleavage)
1. 3-methylmercaptopropionyl-CoA ligase (RXN-12571)
   3-(methylsulfanyl)propanoate + CoA + ATP → 3-(methylsulfanyl)propanoyl-CoA + AMP + diphosphate  (cytosol)
   Genes: P_littoralis_Contig54_175_1

retinoate biosynthesis I
1. NAD-retinol dehydrogenase (RXN-12581)
   an all-trans retinol-[cellular-retinol-binding-protein] + NAD+ → an all-trans retinal-[cellular-retinol-binding-protein] + NADH + H+  (cytosol)
   Genes: (P_littoralis_Contig88_55_3) or (P_littoralis_Contig565_37_1 and P_littoralis_Contig612_6_1) or (P_littoralis_Contig60_93_2)

L-alanine biosynthesis III
1. IscS (RXN-12588)
   L-cysteine + an unsulfurated → L-alanine + a sulfurated  (cytosol)
   Genes: (P_littoralis_Contig59_52_1) or (P_littoralis_Contig1082_1_1) or (P_littoralis_Contig268_68_2) or (P_littoralis_Contig58_50_2) or (P_littoralis_Contig255_53_22) or (P_littoralis_Contig146_75_2) or (P_littoralis_Contig255_53_22 and P_littoralis_Contig58_50_2)

thiamine diphosphate biosynthesis II (Bacillus)
1. 2-methyl-4-amino-5-hydroxymethylpyrimidine-diphosphate:2-(2-carboxy-4-methylthiazol-5-yl)ethyl phosphate 2-methyl-4-aminopyrimidine-5-methenyltransferase (RXN-12610)
   2-(2-carboxy-4-methylthiazol-5-yl)ethyl phosphate + 4-amino-2-methyl-5-(diphosphooxymethyl)pyrimidine + 2 H+ → thiamine phosphate + CO2 + diphosphate  (cytosol)
   Genes: (P_littoralis_Contig88_26_1) or (P_littoralis_Contig525_5_1)

thiamine diphosphate biosynthesis III (Staphylococcus)
1. 2-methyl-4-amino-5-hydroxymethylpyrimidine-diphosphate:2-(2-carboxy-4-methylthiazol-5-yl)ethyl phosphate 2-methyl-4-aminopyrimidine-5-methenyltransferase (RXN-12610)
   2-(2-carboxy-4-methylthiazol-5-yl)ethyl phosphate + 4-amino-2-methyl-5-(diphosphooxymethyl)pyrimidine + 2 H+ → thiamine phosphate + CO2 + diphosphate  (cytosol)
   Genes: (P_littoralis_Contig88_26_1) or (P_littoralis_Contig525_5_1)
2. ATP:thiamin pyrophosphotransferase (THIAMIN-PYROPHOSPHOKINASE-RXN)
   thiamine + ATP → H+ + thiamine diphosphate + AMP  (cytosol)
   Genes: (P_littoralis_Contig23_204_1) or (P_littoralis_Contig651_4_2) or (P_littoralis_Contig177_73_2)

thiamine diphosphate biosynthesis I (E. coli)
1. thiamin phosphate synthase (RXN-12611)
   2-[(2R,5Z)-2-carboxy-4-methylthiazol-5(2H)-ylidene]ethyl phosphate + 4-amino-2-methyl-5-(diphosphooxymethyl)pyrimidine + 2 H+ → thiamine phosphate + CO2 + diphosphate  (cytosol)
   Genes: (P_littoralis_Contig88_26_1) or (P_littoralis_Contig525_5_1)

base-degraded thiamine salvage
1. 4-amino-5-aminomethyl-2-methylpyrimidine aminohydrolase (RXN-12613)
   aminomethylpyrimidine + H2O → 4-amino-2-methyl-5-pyrimidinemethanol + ammonium  (cytosol)
   Genes: (P_littoralis_Contig88_26_1) or (P_littoralis_Contig380_32_16) or (P_littoralis_Contig42_93_1) or (P_littoralis_Contig525_5_1)

long chain fatty acid ester synthesis (engineered)
1. Palmitate:CoA ligase (AMP-forming) (RXN-7904)
   a long-chain fatty acid + CoA + ATP → a long-chain fatty acyl-CoA + diphosphate + AMP  (cytosol)
   Genes: (P_littoralis_Contig121_86_1) or (P_littoralis_Contig279_20_8) or (P_littoralis_Contig417_45_1) or (P_littoralis_Contig130_49_2) or (P_littoralis_Contig66_62_1) or (P_littoralis_Contig650_21_4) or (P_littoralis_Contig279_13_1) or (P_littoralis_Contig407_21_4) or (P_littoralis_Contig279_20_8 and P_littoralis_Contig279_13_1) or (P_littoralis_Contig417_45_1 and P_littoralis_Contig224_30_1) or (P_littoralis_Contig43_21_3) or (P_littoralis_Contig8_139_1 and P_littoralis_Contig911_2_5) or (P_littoralis_Contig315_42_1)
2. ethanol—long-chain acyl CoA acyltransferase (RXN-12639)
   a long-chain fatty acyl-CoA + ethanol → a long-chain acyl ethyl ester + CoA  (cytosol)
   Genes: (P_littoralis_Contig166_87_10) or (P_littoralis_Contig644_31_3) or (P_littoralis_Contig932_26_3) or (P_littoralis_Contig36_43_2) or (P_littoralis_Contig504_18_5 and P_littoralis_Contig504_15_1) or (P_littoralis_Contig36_138_3)

selenate reduction
1. ATP:sulfate adenylyltransferase (RXN-12720)
   ATP + H+ + selenate → adenosine 5'-phosphoselenate + diphosphate  (cytosol)
   Genes: (P_littoralis_Contig201_51_1) or (P_littoralis_Contig484_14_6) or (P_littoralis_Contig111_57_1) or (P_littoralis_Contig322_41_1)

lipoate salvage II
1. lipoamidase (RXN-13031)
   a [lipoyl-carrier protein]-N6-[(R)-lipoyl]-L-lysine + H2O → a [lipoyl-carrier protein]-L-lysine + (R)-lipoate  (cytosol)
   Genes: P_littoralis_Contig106_46_3

lipoate biosynthesis and incorporation III (Bacillus)
1. octanoyl:GcvH transferase (RXN-13037)
   an octanoyl-[acp] + [glycine cleavage system lipoyl-carrier protein]-L-lysine → a [glycine-cleavage complex H protein] N6-octanoyl-L-lysine + a soluble [acyl-carrier protein] + H+  (cytosol)
   Genes: (P_littoralis_Contig49_117_2) or (P_littoralis_Contig494_42_1) or (P_littoralis_Contig494_42_1 and P_littoralis_Contig49_117_2) or (P_littoralis_Contig910_2_2) or (P_littoralis_Contig491_36_1)
2. LS (RXN0-949)
   2 S-adenosyl-L-methionine + a [lipoyl-carrier protein] N6-octanoyl-L-lysine + an [Fe-S] cluster scaffold protein carrying a [4Fe-4S]+2 cluster + 6 H+ + 2 a reduced ferredoxin [iron-sulfur] cluster → a [lipoyl-carrier protein]-N6-[(R)-dihydrolipoyl]-L-lysine + 2 5'-deoxyadenosine + 2 L-methionine + an [Fe-S] cluster scaffold protein + 2 S2- + 4 Fe2+ + 2 an oxidized ferredoxin [iron-sulfur] cluster  (cytosol)
   Genes: (P_littoralis_Contig805_13_1) or (P_littoralis_Contig28_200_4 and P_littoralis_Contig85_105_1) or (P_littoralis_Contig625_16_1) or (P_littoralis_Contig85_126_1) or (P_littoralis_Contig149_42_1) or (P_littoralis_Contig231_49_1) or (P_littoralis_Contig58_155_2 and P_littoralis_Contig58_158_7) or (P_littoralis_Contig62_102_1) or (P_littoralis_Contig790_6_1 and P_littoralis_Contig305_28_1) or (P_littoralis_Contig58_155_2) or (P_littoralis_Contig58_158_7) or (P_littoralis_Contig790_6_1) or (P_littoralis_Contig62_102_1 and P_littoralis_Contig805_13_1) or (P_littoralis_Contig305_28_1) or (P_littoralis_Contig480_26_3 and P_littoralis_Contig470_20_12 and P_littoralis_Contig317_21_4) or (P_littoralis_Contig28_200_4 and P_littoralis_Contig85_105_1 and P_littoralis_Contig85_126_1) or (P_littoralis_Contig49_117_2)

nicotine degradation I (pyridine pathway)
1. 2-Oxoglutaramate amidohydrolase (RXN-13072)
   2-oxoglutaramate + H2O → 2-oxoglutarate + ammonium  (cytosol)
   Genes: (P_littoralis_Contig1029_25_1) or (P_littoralis_Contig175_83_2) or (P_littoralis_Contig537_9_3) or (P_littoralis_Contig654_6_5)
2. Succinate-semialdehyde:NADP+ oxidoreductase (SUCCSEMIALDDEHYDROG-RXN)
   succinate semialdehyde + NADP+ + H2O → succinate + NADPH + 2 H+  (cytosol)
   Genes: (P_littoralis_Contig598_23_2) or (P_littoralis_Contig107_52_1)

caffeine degradation I (main, plants)
1. rxn07757 (RXN-13109)
   3-methylxanthine + NAD(P)H + dioxygen + H+ → xanthine + NAD(P)+ + formaldehyde + H2O  (cytosol)
   Genes: predicted_E_siliculosus_1a_M_contig595_13798_1_vs_P-littoralis_Contig47

jasmonic acid biosynthesis
1. rxn07659 (RXN-1321)
   dioxygen + α-linolenate → 13(S)-HPOTE  (cytosol)
   Genes: (P_littoralis_Contig28_153_3) or (P_littoralis_Contig121_28_13)
2. (9Z,11E,14Z)-(13S)-hydroperoxyoctadeca-9,11,14-trienoate (RXN1F-19)
   13(S)-HPOTE → H2O + (9Z,13S,15Z)-12,13-epoxyoctadeca-9,11,15-trienoate  (cytosol)
   Genes: (P_littoralis_Contig823_18_1) or (P_littoralis_Contig434_60_3)

heptadecane biosynthesis
1. long-chain fatty acid [acyl-carrier-protein] ligase (RXN-13268)
   stearate + a soluble [acyl-carrier protein] + ATP → a stearoyl-[acp] + AMP + diphosphate  (cytosol)
   Genes: P_littoralis_Contig650_21_4

N1-methyl-N3-aminocarboxypropyl-pseudouridine-modified rRNA biosynthesis
1. 18S rRNA (pseudouridine1191-N1)-methyltransferase (RXN-13327)
   S-adenosyl-L-methionine + a 18S rRNA pseudouridine → S-adenosyl-L-homocysteine + an 18S rRNA N1-methylpseudouridine + H+  (cytosol)
   Genes: P_littoralis_Contig718_10_2

icosapentaenoate biosynthesis II (6-desaturase, mammals)
1. α-linolenoyl-CoA Δ6-desaturase (RXN-13426)
   α-linolenoyl-CoA + dioxygen + 2 a ferrocytochrome b5 + 2 H+ → stearidonoyl-CoA + 2 H2O + 2 a ferricytochrome b5  (cytosol)
   Genes: P_littoralis_Contig490_28_13

5-deoxystrigol biosynthesis
1. 9-cis-10'-apo-beta-carotenal cleavage dioxygenase (RXN-13643)
   9-cis-10'-apo-β-carotenal + 2 dioxygen → carlactone + (2E,4E,6E)-7-hydroxy-4-methylhepta-2,4,6-trienal  (cytosol)
   Genes: P_littoralis_Contig259_20_5

4-hydroxy-2-nonenal detoxification
1. RXN-13678
   S-(4-hydroxy-nonenal-3-yl)-L-cysteine + acetyl-CoA → 4-hydroxy-2-nonenal-N-acetyl-L-cysteine + CoA + H+  (cytosol)
   Genes: P_littoralis_Contig15_168_2

quercetin glucoside degradation (Allium)
1. RXN-13785
   quercetin 4'-O-β-D-glucoside + H2O → quercetin + D-glucopyranose  (cytosol)
   Genes: (P_littoralis_Contig130_115_2) or (P_littoralis_Contig264_17_5) or (P_littoralis_Contig239_24_1)

phosphatidylserine biosynthesis II
1. L-1-phosphatidylethanolamine:L-serine phosphatidyltransferase (RXN-1382)
   a phosphatidylethanolamine + L-serine ⇌ a phosphatidylserine + ethanolamine  (cytosol)
   Genes: (P_littoralis_Contig10_300_4) or (P_littoralis_Contig377_14_3) or (P_littoralis_Contig121_86_1)

phosphatidylethanolamine biosynthesis III
1. L-1-phosphatidylethanolamine:L-serine phosphatidyltransferase (RXN-1382)
   a phosphatidylethanolamine + L-serine ⇌ a phosphatidylserine + ethanolamine  (cytosol)
   Genes: (P_littoralis_Contig10_300_4) or (P_littoralis_Contig377_14_3) or (P_littoralis_Contig121_86_1)

pinolenate and coniferonate biosynthesis
1. RXN-13857
   a [glycerolipid]-α-linolenate + 2 a ferrocytochrome b5 + dioxygen + 2 H+ → a [glycerolipid]-coniferonate + 2 a ferricytochrome b5 + 2 H2O  (cytosol)
   Genes: (P_littoralis_Contig768_11_1) or (P_littoralis_Contig490_28_13)
2. RXN-13858
   a [glycerolipid]-linoleate + 2 a ferrocytochrome b5 + dioxygen + 2 H+ → a [glycerolipid]-pinolenate + 2 a ferricytochrome b5 + 2 H2O  (cytosol)
   Genes: (P_littoralis_Contig768_11_1) or (P_littoralis_Contig490_28_13)

7-dehydroporiferasterol biosynthesis
1. RXN-13892
   22-dihydrochondrillasterol + dioxygen + 2 a ferrocytochrome b5 + 2 H+ → porifersta-5,7-dienol + 2 H2O + 2 a ferricytochrome b5  (cytosol)
   Genes: (P_littoralis_Contig149_38_1) or (P_littoralis_Contig180_98_1)

L-phenylalanine degradation V
1. phenylalanine 4-monooxygenase (RXN-13907)
   L-phenylalanine + an N10-formyltetrahydrofolate + dioxygen → 4a-hydroxy-N10-formyltetrahydrofolate + L-tyrosine  (cytosol)
   Genes: (P_littoralis_Contig5_91_1) or (P_littoralis_Contig1406_2_1)
2. RXN-13908
   4a-hydroxy-N10-formyltetrahydrofolate → an N10-formyl-7,8-dihydrofolate + H2O  (cytosol)
   Genes: (P_littoralis_Contig57_47_2) or (P_littoralis_Contig5_91_1) or (P_littoralis_Contig962_14_1)

tunicamycin biosynthesis
1. 5'-nucleotidase (RXN-14025)
   UMP + H2O → uridine + phosphate  (cytosol)
   Genes: (P_littoralis_Contig161_8_5) or (P_littoralis_Contig96_51_2) or (P_littoralis_Contig241_31_1) or (P_littoralis_Contig26_68_2) or (P_littoralis_Contig570_13_9) or (P_littoralis_Contig10_256_4) or (P_littoralis_Contig162_36_1) or (P_littoralis_Contig199_27_4) or (P_littoralis_Contig164_52_1) or (P_littoralis_Contig142_117_4 and P_littoralis_Contig288_51_1)

indole-3-acetate biosynthesis V (bacteria and fungi)
1. 3-Indoleacetonitrile aminohydrolase (RXN-1404)
   (indol-3-yl)acetonitrile + 2 H2O → (indol-3-yl)acetate + ammonium  (cytosol)
   Genes: (P_littoralis_Contig175_83_2) or (P_littoralis_Contig552_16_4)

indole glucosinolate activation (herbivore attack)
1. 3-Indoleacetonitrile aminohydrolase (RXN-1404)
   (indol-3-yl)acetonitrile + 2 H2O → (indol-3-yl)acetate + ammonium  (cytosol)
   Genes: (P_littoralis_Contig175_83_2) or (P_littoralis_Contig552_16_4)

ethylene biosynthesis II (microbes)
1. L-glutamate 5-semialdehyde dehydratase (spontaneous) (SPONTPRO-RXN)
   H+ + H2O + (S)-1-pyrroline-5-carboxylate ⇌ L-glutamate-5-semialdehyde  (cytosol)
2. L-Glutamate 5-semialdehyde:NAD+ oxidoreductase (RXN-14116)
   L-glutamate-5-semialdehyde + H2O + NAD+ → L-glutamate + NADH + 2 H+  (cytosol)
   Genes: (P_littoralis_Contig174_2_9) or (P_littoralis_Contig229_39_2)

ginkgotoxin biosynthesis
1. pyridoxine-5'-phosphate phosphohydrolase (RXN-14181)
   pyridoxine 5'-phosphate + H2O → pyridoxine + phosphate  (cytosol)
   Genes: (P_littoralis_Contig438_42_2 and P_littoralis_Contig954_10_1) or (P_littoralis_Contig489_5_1) or (P_littoralis_Contig954_10_1)

tetrahydropteridine recycling
1. L-Phenylalanine,tetrahydrobiopterin:oxygen oxidoreductase (RXN-14206)
   a 4a-hydroxytetrahydropteridine → a 6,7-dihydropteridine + H2O  (cytosol)
   Genes: (P_littoralis_Contig962_14_1) or (P_littoralis_Contig57_47_2) or (P_littoralis_Contig5_91_1)

5'-deoxyadenosine degradation I
1. RXN-14304
   5'-deoxyadenosine + phosphate → 5-deoxy-α-D-ribose 1-phosphate + adenine  (cytosol)
   Genes: P_littoralis_Contig624_35_1
2. RXN-21315
   5-deoxy-α-D-ribose 1-phosphate ⇌ 5-deoxy-D-ribulose 1-phosphate  (cytosol)
   Genes: (P_littoralis_Contig137_5_2) or (P_littoralis_Contig52_104_7)

[2Fe-2S] iron-sulfur cluster biosynthesis
1. RXN-14385
   L-cysteine + a [cysteine desulfurase]-S-sulfanyl-[disordered-form scaffold protein] complex → L-alanine + an S-sulfanyl-[cysteine desulfurase]-S-sulfanyl-[disordered-form scaffold protein] complex  (cytosol)
   Genes: (P_littoralis_Contig1082_1_1) or (P_littoralis_Contig59_52_1) or (P_littoralis_Contig58_50_2) or (P_littoralis_Contig255_53_22) or (P_littoralis_Contig146_75_2) or (P_littoralis_Contig268_68_2) or (P_littoralis_Contig255_53_22 and P_littoralis_Contig58_50_2)
2. IscS (RXN-15881)
   L-cysteine + an [L-cysteine desulfurase] → L-alanine + an S-sulfanyl-[L-cysteine desulfurase]  (cytosol)
   Genes: (P_littoralis_Contig1082_1_1) or (P_littoralis_Contig268_68_2) or (P_littoralis_Contig59_52_1) or (P_littoralis_Contig255_53_22 and P_littoralis_Contig58_50_2) or (P_littoralis_Contig58_50_2) or (P_littoralis_Contig255_53_22) or (P_littoralis_Contig146_75_2)

7-(3-amino-3-carboxypropyl)-wyosine biosynthesis
1. RXN-14517
   S-adenosyl-L-methionine + guanine37 in tRNAPhe → an N1-methylguanine37 in tRNAPhe + S-adenosyl-L-homocysteine + H+  (cytosol)
   Genes: P_littoralis_Contig1068_3_11
2. RXN-14519
   S-adenosyl-L-methionine + 7-[(3S)-3-amino-3-carboxypropyl]-4-demethylwyosine37 in tRNAPhe → S-adenosyl-L-homocysteine + 7-[(3S)-(3-amino-3-carboxypropyl)]-wyosine37 in tRNAPhe + H+  (cytosol)
   Genes: P_littoralis_Contig51_29_1

methylwyosine biosynthesis
1. RXN-14517
   S-adenosyl-L-methionine + guanine37 in tRNAPhe → an N1-methylguanine37 in tRNAPhe + S-adenosyl-L-homocysteine + H+  (cytosol)
   Genes: P_littoralis_Contig1068_3_11

wybutosine biosynthesis
1. RXN-14528
   S-adenosyl-L-methionine + 7-[(3S)-(3-amino-3-carboxypropyl)]-wyosine37 in tRNAPhe → 7-[(3S)-4-methoxy-(3-amino-3-carboxypropyl)]-wyosine37 in tRNAPhe + S-adenosyl-L-homocysteine  (cytosol)
   Genes: P_littoralis_Contig15_168_2
2. RXN-14520
   7-[(3S)-4-methoxy-(3-amino-3-carboxypropyl)]-wyosine37 in tRNAPhe + CO2 + S-adenosyl-L-methionine → wybutosine37 in tRNAPhe + S-adenosyl-L-homocysteine + 2 H+  (cytosol)
   Genes: P_littoralis_Contig15_168_2

Escherichia coli serotype O:86 O antigen biosynthesis
1. RXN-14561
   UDP-α-D-galactose + α-D-GalNAc-(1→3)-α-D-GalNAc-PP-Und → β-D-Gal-(1→3)-α-D-GalNAc-(1→3)-α-D-GalNAc-PP-Und + UDP + H+  (cytosol)
   Genes: (P_littoralis_Contig17_110_2 and P_littoralis_Contig32_119_1) or (P_littoralis_Contig40_25_2) or (P_littoralis_Contig1429_1_16 and P_littoralis_Contig960_7_3 and P_littoralis_Contig1060_4_2 and P_littoralis_Contig1215_9_1 and P_littoralis_Contig590_27_1 and P_littoralis_Contig1190_1_1 and P_littoralis_Contig198_49_8 and P_littoralis_Contig1359_2_1 and P_littoralis_Contig883_11_1 and P_littoralis_Contig1359_1_11 and P_littoralis_Contig390_3_3 and P_littoralis_Contig590_26_1 and P_littoralis_Contig995_3_1 and P_littoralis_Contig353_77_1 and P_littoralis_Contig95_103_7 and P_littoralis_Contig353_76_1 and P_littoralis_Contig911_13_2 and P_littoralis_Contig69_151_1) or (P_littoralis_Contig32_119_1) or (P_littoralis_Contig17_110_2) or (P_littoralis_Contig2_33_1) or (P_littoralis_Contig17_145_1)

Escherichia coli serotype O:127 O antigen biosynthesis
1. RXN-14561
   UDP-α-D-galactose + α-D-GalNAc-(1→3)-α-D-GalNAc-PP-Und → β-D-Gal-(1→3)-α-D-GalNAc-(1→3)-α-D-GalNAc-PP-Und + UDP + H+  (cytosol)
   Genes: (P_littoralis_Contig17_110_2 and P_littoralis_Contig32_119_1) or (P_littoralis_Contig40_25_2) or (P_littoralis_Contig1429_1_16 and P_littoralis_Contig960_7_3 and P_littoralis_Contig1060_4_2 and P_littoralis_Contig1215_9_1 and P_littoralis_Contig590_27_1 and P_littoralis_Contig1190_1_1 and P_littoralis_Contig198_49_8 and P_littoralis_Contig1359_2_1 and P_littoralis_Contig883_11_1 and P_littoralis_Contig1359_1_11 and P_littoralis_Contig390_3_3 and P_littoralis_Contig590_26_1 and P_littoralis_Contig995_3_1 and P_littoralis_Contig353_77_1 and P_littoralis_Contig95_103_7 and P_littoralis_Contig353_76_1 and P_littoralis_Contig911_13_2 and P_littoralis_Contig69_151_1) or (P_littoralis_Contig32_119_1) or (P_littoralis_Contig17_110_2) or (P_littoralis_Contig2_33_1) or (P_littoralis_Contig17_145_1)

N6-L-threonylcarbamoyladenosine37-modified tRNA biosynthesis
1. ATP:L-threonyl,bicarbonate adenylyltransferase (RXN-14569)
   L-threonine + hydrogencarbonate + ATP ⇌ (L-threonylcarbamoyl)adenylate + H2O + diphosphate  (cytosol)
   Genes: P_littoralis_Contig18_99_1
2. RXN-14570
   (L-threonylcarbamoyl)adenylate + an adenine37 in tRNA → an N6-L-threonylcarbamoyladenine37 in tRNA + AMP + H+  (cytosol)
   Genes: (P_littoralis_Contig316_60_1) or (P_littoralis_Contig106_104_4) or (P_littoralis_Contig77_75_5)

beta-D-glucuronide and D-glucuronate degradation
1. RXN-14693
   D-glucopyranuronate ⇌ aldehydo-D-glucuronate  (cytosol)

oleate beta-oxidation (reductase-dependent, yeast)
1. delta(3,5)-delta(2,4)-dienoyl-CoA isomerase (RXN-14714)
   (3E,5Z)-tetradeca-3,5-dienoyl-CoA ⇌ (2E,4E)-tetradeca-2,4-dienoyl-CoA  (cytosol)
   Genes: (P_littoralis_Contig666_56_2 and P_littoralis_Contig1_422_1) or (P_littoralis_Contig666_56_2 and P_littoralis_Contig1_422_1 and P_littoralis_Contig189_65_3) or (P_littoralis_Contig1_422_1) or (P_littoralis_Contig189_65_3)

UDP-alpha-D-galacturonate biosynthesis II (from D-galacturonate)
1. RXN-14753
   D-galactopyranuronate ⇌ aldehydo-D-galacturonate  (cytosol)

L-ascorbate biosynthesis V (euglena, D-galacturonate pathway)
1. RXN-14753
   D-galactopyranuronate ⇌ aldehydo-D-galacturonate  (cytosol)
2. UDPglucuronate 4-epimerase (UDP-GLUCURONATE-4-EPIMERASE-RXN)
   UDP-α-D-glucuronate ⇌ UDP-α-D-galacturonate  (cytosol)
   Genes: (P_littoralis_Contig17_164_2) or (P_littoralis_Contig303_70_1 and P_littoralis_Contig230_71_2)

D-galacturonate degradation IV
1. RXN-14753
   D-galactopyranuronate ⇌ aldehydo-D-galacturonate  (cytosol)

lincomycin A biosynthesis
1. RXN-14812
   keto-D-fructose 6-phosphate ⇌ β-D-fructofuranose 6-phosphate  (cytosol)

(5R)-carbapenem carboxylate biosynthesis
1. RXN-14903
   an electron-transfer quinone + L-proline → an electron-transfer quinol + H+ + (S)-1-pyrroline-5-carboxylate  (cytosol)
   Genes: P_littoralis_Contig402_39_2

phospholipid remodeling (phosphatidate, yeast)
1. RXN-15043
   oleoyl-CoA + 1-oleoyl-sn-glycerol 3-phosphate → bisoleoyl phosphatidate + CoA  (cytosol)
   Genes: (P_littoralis_Contig19_99_6) or (P_littoralis_Contig1_264_2) or (P_littoralis_Contig105_62_4) or (P_littoralis_Contig639_16_2) or (P_littoralis_Contig35_94_2) or (P_littoralis_Contig435_60_2) or (P_littoralis_Contig86_137_3) or (P_littoralis_Contig52_77_2) or (P_littoralis_Contig117_136_1) or (P_littoralis_Contig35_67_4) or (P_littoralis_Contig863_8_3) or (P_littoralis_Contig233_27_3) or (P_littoralis_Contig639_16_2 and P_littoralis_Contig863_8_3) or (P_littoralis_Contig4_146_7 and P_littoralis_Contig4_145_1 and P_littoralis_Contig207_39_1) or (P_littoralis_Contig148_39_6) or (P_littoralis_Contig634_17_1) or (P_littoralis_Contig4_167_3) or (P_littoralis_Contig58_107_2)
2. phospholipase A2 (RXN-15068)
   bisoleoyl phosphatidate + H2O → 1-oleoyl-sn-glycerol 3-phosphate + oleate + H+  (cytosol)
   Genes: (P_littoralis_Contig639_16_2 and P_littoralis_Contig863_8_3) or (P_littoralis_Contig46_120_1) or (P_littoralis_Contig35_67_4) or (P_littoralis_Contig337_21_2) or (P_littoralis_Contig584_18_3) or (P_littoralis_Contig639_16_2) or (P_littoralis_Contig9_294_4) or (P_littoralis_Contig9_57_3) or (P_littoralis_Contig327_32_1) or (P_littoralis_Contig863_8_3) or (P_littoralis_Contig910_2_2) or (P_littoralis_Contig4_312_1) or (P_littoralis_Contig103_38_1)

bombykol biosynthesis
1. palmitoyl-CoA Z11-desaturase (RXN-15112)
   palmitoyl-CoA + 2 a ferrocytochrome b5 + dioxygen + 2 H+ → (11Z)-hexadecenoyl-CoA + 2 a ferricytochrome b5 + 2 H2O  (cytosol)
   Genes: (P_littoralis_Contig768_11_1) or (P_littoralis_Contig124_66_1) or (P_littoralis_Contig490_28_13)

L-methionine degradation II
1. RXN-15121
   (2Z)-2-aminobut-2-enoate → 2-iminobutanoate  (cytosol)
2. RXN-15123
   2-iminobutanoate + H2O + H+ → 2-oxobutanoate + ammonium  (cytosol)
   Genes: (P_littoralis_Contig464_68_1) or (P_littoralis_Contig324_24_11)

L-threonine degradation I
1. RXN-15121
   (2Z)-2-aminobut-2-enoate → 2-iminobutanoate  (cytosol)
2. RXN-15123
   2-iminobutanoate + H2O + H+ → 2-oxobutanoate + ammonium  (cytosol)
   Genes: (P_littoralis_Contig464_68_1) or (P_littoralis_Contig324_24_11)

felinine and 3-methyl-3-sulfanylbutan-1-ol biosynthesis
1. RXN-15124
   2-aminoprop-2-enoate → 2-iminopropanoate  (cytosol)
2. RXN-15127
   2-iminopropanoate + H2O → pyruvate + ammonium  (cytosol)
   Genes: (P_littoralis_Contig464_68_1) or (P_littoralis_Contig324_24_11)

L-serine degradation
1. RXN-15124
   2-aminoprop-2-enoate → 2-iminopropanoate  (cytosol)
2. RXN-15127
   2-iminopropanoate + H2O → pyruvate + ammonium  (cytosol)
   Genes: (P_littoralis_Contig464_68_1) or (P_littoralis_Contig324_24_11)

D-serine degradation
1. RXN-15124
   2-aminoprop-2-enoate → 2-iminopropanoate  (cytosol)
2. RXN-15127
   2-iminopropanoate + H2O → pyruvate + ammonium  (cytosol)
   Genes: (P_littoralis_Contig464_68_1) or (P_littoralis_Contig324_24_11)

L-cysteine degradation II
1. RXN-15124
   2-aminoprop-2-enoate → 2-iminopropanoate  (cytosol)
2. RXN-15127
   2-iminopropanoate + H2O → pyruvate + ammonium  (cytosol)
   Genes: (P_littoralis_Contig464_68_1) or (P_littoralis_Contig324_24_11)

L-tryptophan degradation II (via pyruvate)
1. RXN-15124
   2-aminoprop-2-enoate → 2-iminopropanoate  (cytosol)
2. RXN-15127
   2-iminopropanoate + H2O → pyruvate + ammonium  (cytosol)
   Genes: (P_littoralis_Contig464_68_1) or (P_littoralis_Contig324_24_11)

protein O-[N-acetyl]-glucosylation
1. RXN-15205
   UDP-N-acetyl-α-D-glucosamine + a [protein]-(L-serine/L-threonine) → UDP + a [protein] N-acetyl-β-D-glucosaminy-(L-serine/L-threonine) + H+  (cytosol)
   Genes: (P_littoralis_Contig38_28_24) or (P_littoralis_Contig103_14_3) or (P_littoralis_Contig108_94_15) or (P_littoralis_Contig108_99_4) or (P_littoralis_Contig753_20_2) or (P_littoralis_Contig1007_15_1) or (P_littoralis_Contig40_121_5) or (P_littoralis_Contig213_71_1) or (P_littoralis_Contig554_17_1) or (P_littoralis_Contig143_90_1) or (P_littoralis_Contig88_37_1) or (P_littoralis_Contig70_110_1) or (P_littoralis_Contig653_19_2) or (P_littoralis_Contig193_95_1)

sphingolipid biosynthesis (mammals)
1. ceramide:phosphatidylcholine cholinephosphotransferase (RXN-15211)
   a sphingosine ceramide + a phosphatidylcholine → an N-acyl-sphingosylphosphorylcholine + a 1,2-diacyl-sn-glycerol  (cytosol)
   Genes: (P_littoralis_Contig292_25_1 and P_littoralis_Contig353_24_1) or (P_littoralis_Contig219_16_1)
2. Sphingomyelin cholinephosphohydrolase (RXN-15212)
   an N-acyl-sphingosylphosphorylcholine + H2O → a sphingosine ceramide + phosphocholine + H+  (cytosol)
   Genes: (P_littoralis_Contig405_37_3) or (P_littoralis_Contig189_16_1) or (P_littoralis_Contig405_63_2) or (P_littoralis_Contig405_37_3 and P_littoralis_Contig405_63_2)

sphingomyelin metabolism
1. ceramide:phosphatidylcholine cholinephosphotransferase (RXN-15211)
   a sphingosine ceramide + a phosphatidylcholine → an N-acyl-sphingosylphosphorylcholine + a 1,2-diacyl-sn-glycerol  (cytosol)
   Genes: (P_littoralis_Contig292_25_1 and P_littoralis_Contig353_24_1) or (P_littoralis_Contig219_16_1)
2. Sphingomyelin cholinephosphohydrolase (RXN-15212)
   an N-acyl-sphingosylphosphorylcholine + H2O → a sphingosine ceramide + phosphocholine + H+  (cytosol)
   Genes: (P_littoralis_Contig405_37_3) or (P_littoralis_Contig189_16_1) or (P_littoralis_Contig405_63_2) or (P_littoralis_Contig405_37_3 and P_littoralis_Contig405_63_2)